UMP biosynthesis via de novo pathway in Alteribacillus iranensis

Class: Pyrimidine metabolism. Proteins placed by automatic annotation (unreviewed entries).

Sub-pathway: (S)-dihydroorotate from bicarbonate
Step 1 of 3: carbamoyl-phosphate synthase (glutamine-hydrolyzing) (EC 6.3.5.5); glutaminase (EC 3.5.1.2). Genes: carA (SAMN05192532_101729, A0A1I2A978), carA (SAMN05192532_103267, A0A1I2CZ11), carA (SAMN05192532_104285, A0A1I2DTL8)
  hydrogencarbonate + L-glutamine + 2 ATP + H2O = carbamoyl phosphate + L-glutamate + 2 ADP + phosphate + 2 H(+) [RHEA:18633]
  L-glutamine + H2O = L-glutamate + NH4(+) [RHEA:15889]
Step 1 of 3: carbamoyl-phosphate synthase (glutamine-hydrolyzing) (EC 6.3.5.5); carbamoyl-phosphate synthase (ammonia) (EC 6.3.4.16). Genes: carB (SAMN05192532_101728, A0A1I2A8K3), carB (SAMN05192532_103268, A0A1I2CYX3)
  hydrogencarbonate + L-glutamine + 2 ATP + H2O = carbamoyl phosphate + L-glutamate + 2 ADP + phosphate + 2 H(+) [RHEA:18633]
  hydrogencarbonate + NH4(+) + 2 ATP = carbamoyl phosphate + 2 ADP + phosphate + 2 H(+) [RHEA:18029]
Step 2 of 3: aspartate carbamoyltransferase (EC 2.1.3.2). Genes: pyrB (SAMN05192532_101730, A0A1I2A903)
  carbamoyl phosphate + L-aspartate = N-carbamoyl-L-aspartate + phosphate + H(+) [RHEA:20013]

Sub-pathway: orotate from (S)-dihydroorotate (NAD(+) route)
Step 1 of 1: dihydroorotate dehydrogenase (NAD(+)) (EC 1.3.1.14). Genes: pyrD (SAMN05192532_101726, A0A1I2A941)
  (S)-dihydroorotate + NAD(+) = orotate + NADH + H(+) [RHEA:13513]
  (S)-dihydroorotate + A = orotate + AH2 [RHEA:18073]

Sub-pathway: UMP from orotate
Step 1 of 2: orotate phosphoribosyltransferase (EC 2.4.2.10). Genes: pyrE (SAMN05192532_101724, A0A1I2A986)
  orotidine 5'-phosphate + diphosphate = orotate + 5-phospho-alpha-D-ribose 1-diphosphate [RHEA:10380]
Step 2 of 2: orotidine-5'-phosphate decarboxylase (EC 4.1.1.23). Genes: pyrF (SAMN05192532_101725, A0A1I2A9S1)
  orotidine 5'-phosphate + H(+) = UMP + CO2 [RHEA:11596]

Not placed at a step:
Other members. Genes: pyrK (SAMN05192532_101727, A0A1I2A9H1)
